Solute transport > primary active transport > ABC superfamily > ABC1 family > subfamily ABCB transporter
Digitaria exilis, MapMan bin assignment (PLAZA 5.0)

Identifier: 24.1.3.1.1
Parent bin: Solute transport > primary active transport > ABC superfamily > ABC1 family

Genes assigned to this bin (67):
Dexi1A01G0007170, Dexi1A01G0007190, Dexi1A01G0007220, Dexi1A01G0007240, Dexi1A01G0012370, Dexi1A01G0016660, Dexi1A01G0016670, Dexi1A01G0016700, Dexi1A01G0016720, Dexi1A01G0016750, Dexi1A01G0023860, Dexi1B01G0006920, Dexi1B01G0006980, Dexi1B01G0006990, Dexi1B01G0007010, Dexi1B01G0007020, Dexi1B01G0008290, Dexi1B01G0011640, Dexi1B01G0015600, Dexi1B01G0015620, Dexi1B01G0015650, Dexi1B01G0015670, Dexi1B01G0015690, Dexi1B01G0015710, Dexi1B01G0022920,
Dexi2A01G0011730, Dexi2A01G0031910, Dexi2B01G0011040, Dexi2B01G0030750, Dexi3A01G0010490, Dexi3A01G0017350, Dexi3B01G0010680, Dexi3B01G0017830, Dexi3B01G0017840, Dexi5A01G0013780, Dexi5A01G0016840, Dexi5A01G0024220, Dexi5A01G0024270, Dexi5A01G0025590, Dexi5A01G0036300, Dexi5B01G0013890, Dexi5B01G0017150, Dexi5B01G0024450, Dexi5B01G0024470, Dexi5B01G0024500, Dexi5B01G0025860, Dexi5B01G0036260, Dexi5B01G0040110, Dexi6A01G0004130, Dexi6A01G0021580,
Dexi6B01G0003840, Dexi6B01G0019320, Dexi6B01G0020600, Dexi7A01G0006440, Dexi7A01G0008750, Dexi7A01G0010200, Dexi7A01G0020490, Dexi7A01G0020590, Dexi7B01G0007350, Dexi7B01G0009590, Dexi7B01G0009600, Dexi7B01G0011040, Dexi7B01G0021280, Dexi9A01G0036840, Dexi9A01G0039480, DexiUA01G0005200, DexiUA01G0019940
